Regulon: augustus_masked-scaffold00362-abinit-gene-0.10 targets (part 16 of 21)
Species: Castanea mollissima
Database: PlantRegMap

Genes with the motif in their promoter, continued:
maker-scaffold04154-augustus-gene-0.15, maker-scaffold04154-snap-gene-0.20, maker-scaffold04156-snap-gene-0.20, maker-scaffold04161-snap-gene-0.26, maker-scaffold04163-augustus-gene-0.23, maker-scaffold04163-snap-gene-0.27, maker-scaffold04165-augustus-gene-0.21, maker-scaffold04166-snap-gene-0.11, maker-scaffold04172-augustus-gene-0.12, maker-scaffold04173-augustus-gene-0.13, maker-scaffold04174-augustus-gene-0.17, maker-scaffold04177-augustus-gene-0.24, maker-scaffold04177-augustus-gene-0.25, maker-scaffold04180-augustus-gene-0.9, maker-scaffold04184-augustus-gene-0.12, maker-scaffold04188-snap-gene-0.17, maker-scaffold04189-snap-gene-0.19, maker-scaffold04193-snap-gene-0.13, maker-scaffold04195-augustus-gene-0.9, maker-scaffold04198-augustus-gene-0.15, maker-scaffold04203-snap-gene-0.21, maker-scaffold04205-augustus-gene-0.14, maker-scaffold04205-snap-gene-0.15, maker-scaffold04207-snap-gene-0.25, maker-scaffold04208-augustus-gene-0.16,
maker-scaffold04209-snap-gene-0.17, maker-scaffold04210-augustus-gene-0.17, maker-scaffold04214-snap-gene-0.12, maker-scaffold04215-augustus-gene-0.16, maker-scaffold04215-snap-gene-0.18, maker-scaffold04218-snap-gene-0.20, maker-scaffold04221-augustus-gene-0.10, maker-scaffold04222-augustus-gene-0.12, maker-scaffold04224-augustus-gene-0.20, maker-scaffold04230-snap-gene-0.20, maker-scaffold04231-augustus-gene-0.29, maker-scaffold04232-snap-gene-0.20, maker-scaffold04233-augustus-gene-0.17, maker-scaffold04233-snap-gene-0.20, maker-scaffold04237-snap-gene-0.17, maker-scaffold04242-snap-gene-0.15, maker-scaffold04243-augustus-gene-0.17, maker-scaffold04251-augustus-gene-0.18, maker-scaffold04252-augustus-gene-0.10, maker-scaffold04253-snap-gene-0.10, maker-scaffold04256-snap-gene-0.18, maker-scaffold04268-augustus-gene-0.16, maker-scaffold04269-augustus-gene-0.24, maker-scaffold04269-snap-gene-0.30, maker-scaffold04283-snap-gene-0.27,
maker-scaffold04284-snap-gene-0.21, maker-scaffold04294-augustus-gene-0.16, maker-scaffold04294-augustus-gene-0.17, maker-scaffold04297-augustus-gene-0.15, maker-scaffold04297-snap-gene-0.16, maker-scaffold04298-snap-gene-0.20, maker-scaffold04299-snap-gene-0.24, maker-scaffold04299-snap-gene-0.28, maker-scaffold04302-snap-gene-0.18, maker-scaffold04305-augustus-gene-0.17, maker-scaffold04305-snap-gene-0.20, maker-scaffold04308-augustus-gene-0.16, maker-scaffold04308-snap-gene-0.19, maker-scaffold04312-snap-gene-0.20, maker-scaffold04312-snap-gene-0.21, maker-scaffold04313-augustus-gene-0.19, maker-scaffold04315-augustus-gene-0.20, maker-scaffold04316-snap-gene-0.19, maker-scaffold04316-snap-gene-0.20, maker-scaffold04318-snap-gene-0.17, maker-scaffold04319-augustus-gene-0.8, maker-scaffold04324-snap-gene-0.13, maker-scaffold04332-augustus-gene-0.14, maker-scaffold04333-augustus-gene-0.12, maker-scaffold04333-augustus-gene-0.13,
maker-scaffold04336-augustus-gene-0.19, maker-scaffold04336-augustus-gene-0.21, maker-scaffold04340-snap-gene-0.9, maker-scaffold04341-snap-gene-0.22, maker-scaffold04342-augustus-gene-0.13, maker-scaffold04342-augustus-gene-0.14, maker-scaffold04344-augustus-gene-0.9, maker-scaffold04345-augustus-gene-0.10, maker-scaffold04346-augustus-gene-0.32, maker-scaffold04358-augustus-gene-0.15, maker-scaffold04359-snap-gene-0.13, maker-scaffold04359-snap-gene-0.15, maker-scaffold04363-augustus-gene-0.10, maker-scaffold04367-snap-gene-0.15, maker-scaffold04368-augustus-gene-0.19, maker-scaffold04368-snap-gene-0.24, maker-scaffold04371-snap-gene-0.18, maker-scaffold04373-augustus-gene-0.13, maker-scaffold04373-augustus-gene-0.14, maker-scaffold04373-snap-gene-0.15, maker-scaffold04374-snap-gene-0.16, maker-scaffold04375-augustus-gene-0.14, maker-scaffold04375-augustus-gene-0.15, maker-scaffold04384-augustus-gene-0.15, maker-scaffold04385-augustus-gene-0.24,
maker-scaffold04388-snap-gene-0.19, maker-scaffold04391-snap-gene-0.17, maker-scaffold04399-augustus-gene-0.11, maker-scaffold04406-augustus-gene-0.22, maker-scaffold04409-augustus-gene-0.10, maker-scaffold04410-snap-gene-0.23, maker-scaffold04412-augustus-gene-0.17, maker-scaffold04414-augustus-gene-0.22, maker-scaffold04414-snap-gene-0.27, maker-scaffold04418-augustus-gene-0.7, maker-scaffold04419-augustus-gene-0.22, maker-scaffold04419-snap-gene-0.23, maker-scaffold04420-augustus-gene-0.13, maker-scaffold04420-augustus-gene-0.14, maker-scaffold04422-snap-gene-0.36, maker-scaffold04423-augustus-gene-0.13, maker-scaffold04423-snap-gene-0.17, maker-scaffold04424-augustus-gene-0.15, maker-scaffold04430-augustus-gene-0.14, maker-scaffold04430-augustus-gene-0.15, maker-scaffold04435-snap-gene-0.21, maker-scaffold04445-augustus-gene-0.11, maker-scaffold04445-snap-gene-0.15, maker-scaffold04447-augustus-gene-0.8, maker-scaffold04448-snap-gene-0.14,
maker-scaffold04450-snap-gene-0.17, maker-scaffold04452-augustus-gene-0.9, maker-scaffold04453-augustus-gene-0.15, maker-scaffold04454-snap-gene-0.11, maker-scaffold04454-snap-gene-0.12, maker-scaffold04455-snap-gene-0.25, maker-scaffold04456-augustus-gene-0.10, maker-scaffold04458-snap-gene-0.18, maker-scaffold04459-snap-gene-0.26, maker-scaffold04460-augustus-gene-0.17, maker-scaffold04461-augustus-gene-0.22, maker-scaffold04462-snap-gene-0.24, maker-scaffold04464-snap-gene-0.23, maker-scaffold04469-snap-gene-0.20, maker-scaffold04470-augustus-gene-0.20, maker-scaffold04471-augustus-gene-0.8, maker-scaffold04471-augustus-gene-0.9, maker-scaffold04472-augustus-gene-0.14, maker-scaffold04474-augustus-gene-0.18, maker-scaffold04475-augustus-gene-0.14, maker-scaffold04476-snap-gene-0.19, maker-scaffold04477-augustus-gene-0.15, maker-scaffold04478-snap-gene-0.20, maker-scaffold04480-snap-gene-0.14, maker-scaffold04488-snap-gene-0.27,
maker-scaffold04501-augustus-gene-0.20, maker-scaffold04502-snap-gene-0.30, maker-scaffold04504-augustus-gene-0.14, maker-scaffold04505-augustus-gene-0.11, maker-scaffold04505-augustus-gene-0.13, maker-scaffold04506-augustus-gene-0.18, maker-scaffold04508-augustus-gene-0.9, maker-scaffold04508-snap-gene-0.12, maker-scaffold04510-snap-gene-0.17, maker-scaffold04515-snap-gene-0.13, maker-scaffold04517-augustus-gene-0.19, maker-scaffold04519-snap-gene-0.18, maker-scaffold04519-snap-gene-0.19, maker-scaffold04520-snap-gene-0.19, maker-scaffold04520-snap-gene-0.20, maker-scaffold04522-augustus-gene-0.21, maker-scaffold04523-augustus-gene-0.18, maker-scaffold04524-augustus-gene-0.18, maker-scaffold04526-augustus-gene-0.19, maker-scaffold04528-snap-gene-0.14, maker-scaffold04530-augustus-gene-0.14, maker-scaffold04530-snap-gene-0.15, maker-scaffold04531-augustus-gene-0.23, maker-scaffold04531-snap-gene-0.24, maker-scaffold04533-augustus-gene-0.7,
maker-scaffold04537-snap-gene-0.20, maker-scaffold04540-augustus-gene-0.9, maker-scaffold04544-augustus-gene-0.12, maker-scaffold04544-augustus-gene-0.14, maker-scaffold04545-augustus-gene-0.16, maker-scaffold04545-augustus-gene-0.17, maker-scaffold04546-augustus-gene-0.22, maker-scaffold04549-augustus-gene-0.3, maker-scaffold04550-augustus-gene-0.19, maker-scaffold04550-snap-gene-0.21, maker-scaffold04550-snap-gene-0.22, maker-scaffold04550-snap-gene-0.24, maker-scaffold04551-augustus-gene-0.14, maker-scaffold04552-augustus-gene-0.18, maker-scaffold04555-augustus-gene-0.11, maker-scaffold04558-augustus-gene-0.8, maker-scaffold04558-augustus-gene-0.9, maker-scaffold04558-snap-gene-0.13, maker-scaffold04559-snap-gene-0.22, maker-scaffold04563-augustus-gene-0.8, maker-scaffold04563-snap-gene-0.12, maker-scaffold04564-augustus-gene-0.13, maker-scaffold04566-augustus-gene-0.10, maker-scaffold04568-augustus-gene-0.12, maker-scaffold04577-snap-gene-0.13,
maker-scaffold04578-augustus-gene-0.22, maker-scaffold04579-augustus-gene-0.18, maker-scaffold04583-augustus-gene-0.15, maker-scaffold04586-snap-gene-0.14, maker-scaffold04588-snap-gene-0.20, maker-scaffold04594-augustus-gene-0.23, maker-scaffold04595-augustus-gene-0.20, maker-scaffold04595-snap-gene-0.22, maker-scaffold04599-augustus-gene-0.12, maker-scaffold04599-snap-gene-0.15, maker-scaffold04602-augustus-gene-0.20, maker-scaffold04603-augustus-gene-0.23, maker-scaffold04604-augustus-gene-0.20, maker-scaffold04604-snap-gene-0.22, maker-scaffold04609-snap-gene-0.29, maker-scaffold04613-snap-gene-0.19, maker-scaffold04622-augustus-gene-0.18, maker-scaffold04623-snap-gene-0.11, maker-scaffold04624-augustus-gene-0.18, maker-scaffold04624-snap-gene-0.21, maker-scaffold04624-snap-gene-0.22, maker-scaffold04625-augustus-gene-0.19, maker-scaffold04626-augustus-gene-0.2, maker-scaffold04628-augustus-gene-0.17, maker-scaffold04629-snap-gene-0.18,
maker-scaffold04632-augustus-gene-0.17, maker-scaffold04635-augustus-gene-0.15, maker-scaffold04635-augustus-gene-0.16, maker-scaffold04635-snap-gene-0.20, maker-scaffold04638-augustus-gene-0.13, maker-scaffold04638-snap-gene-0.14, maker-scaffold04643-augustus-gene-0.13, maker-scaffold04652-augustus-gene-0.16, maker-scaffold04652-augustus-gene-0.17, maker-scaffold04653-snap-gene-0.25, maker-scaffold04656-augustus-gene-0.20, maker-scaffold04659-snap-gene-0.12, maker-scaffold04662-augustus-gene-0.23, maker-scaffold04663-snap-gene-0.15, maker-scaffold04664-snap-gene-0.18, maker-scaffold04665-augustus-gene-0.12, maker-scaffold04666-snap-gene-0.8, maker-scaffold04673-snap-gene-0.16, maker-scaffold04674-snap-gene-0.16, maker-scaffold04676-augustus-gene-0.13, maker-scaffold04676-snap-gene-0.15, maker-scaffold04679-augustus-gene-0.18, maker-scaffold04679-snap-gene-0.21, maker-scaffold04680-augustus-gene-0.20, maker-scaffold04691-snap-gene-0.6,
maker-scaffold04694-snap-gene-0.21, maker-scaffold04695-augustus-gene-0.15, maker-scaffold04696-augustus-gene-0.15, maker-scaffold04697-augustus-gene-0.17, maker-scaffold04699-snap-gene-0.13, maker-scaffold04709-augustus-gene-0.21, maker-scaffold04711-augustus-gene-0.15, maker-scaffold04718-snap-gene-0.18, maker-scaffold04722-augustus-gene-0.16, maker-scaffold04722-snap-gene-0.18, maker-scaffold04724-snap-gene-0.22, maker-scaffold04729-augustus-gene-0.13, maker-scaffold04733-augustus-gene-0.9, maker-scaffold04739-augustus-gene-0.10, maker-scaffold04745-augustus-gene-0.13, maker-scaffold04746-snap-gene-0.21, maker-scaffold04746-snap-gene-0.22, maker-scaffold04747-snap-gene-0.17, maker-scaffold04748-snap-gene-0.25, maker-scaffold04752-augustus-gene-0.11, maker-scaffold04752-snap-gene-0.13, maker-scaffold04752-snap-gene-0.15, maker-scaffold04753-snap-gene-0.29, maker-scaffold04757-snap-gene-0.19, maker-scaffold04765-snap-gene-0.14,
maker-scaffold04769-augustus-gene-0.18, maker-scaffold04770-augustus-gene-0.22, maker-scaffold04775-augustus-gene-0.15, maker-scaffold04776-snap-gene-0.12, maker-scaffold04780-augustus-gene-0.27, maker-scaffold04782-augustus-gene-0.18, maker-scaffold04782-snap-gene-0.25, maker-scaffold04784-augustus-gene-0.13, maker-scaffold04784-augustus-gene-0.14, maker-scaffold04785-snap-gene-0.26, maker-scaffold04793-augustus-gene-0.3, maker-scaffold04794-augustus-gene-0.11, maker-scaffold04794-snap-gene-0.15, maker-scaffold04806-augustus-gene-0.14, maker-scaffold04815-augustus-gene-0.12, maker-scaffold04821-snap-gene-0.21, maker-scaffold04829-augustus-gene-0.13, maker-scaffold04832-snap-gene-0.20, maker-scaffold04833-snap-gene-0.20, maker-scaffold04837-snap-gene-0.22, maker-scaffold04837-snap-gene-0.23, maker-scaffold04845-snap-gene-0.8, maker-scaffold04848-snap-gene-0.22, maker-scaffold04854-augustus-gene-0.13, maker-scaffold04855-snap-gene-0.15,
maker-scaffold04859-augustus-gene-0.18, maker-scaffold04859-augustus-gene-0.19, maker-scaffold04860-snap-gene-0.7, maker-scaffold04863-augustus-gene-0.18, maker-scaffold04863-augustus-gene-0.19, maker-scaffold04871-augustus-gene-0.13, maker-scaffold04874-augustus-gene-0.8, maker-scaffold04875-augustus-gene-0.15, maker-scaffold04883-augustus-gene-0.17, maker-scaffold04885-augustus-gene-0.16, maker-scaffold04885-snap-gene-0.17, maker-scaffold04889-augustus-gene-0.25, maker-scaffold04889-augustus-gene-0.27, maker-scaffold04889-snap-gene-0.29, maker-scaffold04894-augustus-gene-0.28, maker-scaffold04895-augustus-gene-0.20, maker-scaffold04897-augustus-gene-0.10, maker-scaffold04900-augustus-gene-0.33, maker-scaffold04901-snap-gene-0.18, maker-scaffold04902-augustus-gene-0.14, maker-scaffold04902-snap-gene-0.18, maker-scaffold04903-snap-gene-0.20, maker-scaffold04907-augustus-gene-0.11, maker-scaffold04909-augustus-gene-0.25, maker-scaffold04909-augustus-gene-0.27,
maker-scaffold04915-augustus-gene-0.6, maker-scaffold04916-snap-gene-0.10, maker-scaffold04920-snap-gene-0.14, maker-scaffold04924-augustus-gene-0.13, maker-scaffold04924-augustus-gene-0.14, maker-scaffold04924-snap-gene-0.15, maker-scaffold04925-snap-gene-0.21, maker-scaffold04929-augustus-gene-0.16, maker-scaffold04937-snap-gene-0.15, maker-scaffold04938-snap-gene-0.14, maker-scaffold04939-augustus-gene-0.20, maker-scaffold04941-snap-gene-0.15, maker-scaffold04945-augustus-gene-0.14, maker-scaffold04947-augustus-gene-0.12, maker-scaffold04947-augustus-gene-0.13, maker-scaffold04948-augustus-gene-0.20, maker-scaffold04948-snap-gene-0.21, maker-scaffold04950-augustus-gene-0.16, maker-scaffold04951-augustus-gene-0.12, maker-scaffold04951-augustus-gene-0.13, maker-scaffold04952-augustus-gene-0.20, maker-scaffold04954-snap-gene-0.18, maker-scaffold04955-snap-gene-0.15, maker-scaffold04955-snap-gene-0.16, maker-scaffold04956-snap-gene-0.17,
maker-scaffold04957-augustus-gene-0.18, maker-scaffold04962-augustus-gene-0.15, maker-scaffold04965-augustus-gene-0.21, maker-scaffold04967-snap-gene-0.10, maker-scaffold04971-augustus-gene-0.17, maker-scaffold04972-snap-gene-0.10, maker-scaffold04975-snap-gene-0.14, maker-scaffold04980-augustus-gene-0.6, maker-scaffold04980-augustus-gene-0.7, maker-scaffold04981-augustus-gene-0.2, maker-scaffold04983-augustus-gene-0.19, maker-scaffold04983-snap-gene-0.23, maker-scaffold04984-snap-gene-0.17, maker-scaffold04985-augustus-gene-0.10, maker-scaffold04988-snap-gene-0.22, maker-scaffold04988-snap-gene-0.23, maker-scaffold04990-snap-gene-0.16, maker-scaffold04997-snap-gene-0.29, maker-scaffold04999-augustus-gene-0.20, maker-scaffold04999-snap-gene-0.26, maker-scaffold05001-augustus-gene-0.10, maker-scaffold05004-snap-gene-0.13, maker-scaffold05007-augustus-gene-0.17, maker-scaffold05007-snap-gene-0.22, maker-scaffold05009-snap-gene-0.25,
maker-scaffold05013-augustus-gene-0.7, maker-scaffold05014-augustus-gene-0.15, maker-scaffold05017-snap-gene-0.17, maker-scaffold05021-augustus-gene-0.11, maker-scaffold05022-snap-gene-0.13, maker-scaffold05038-snap-gene-0.14, maker-scaffold05040-snap-gene-0.22, maker-scaffold05041-snap-gene-0.17, maker-scaffold05041-snap-gene-0.18, maker-scaffold05042-augustus-gene-0.7, maker-scaffold05045-augustus-gene-0.19, maker-scaffold05054-snap-gene-0.17, maker-scaffold05059-augustus-gene-0.10, maker-scaffold05059-augustus-gene-0.11, maker-scaffold05059-snap-gene-0.13, maker-scaffold05061-augustus-gene-0.13, maker-scaffold05064-augustus-gene-0.15, maker-scaffold05069-augustus-gene-0.8, maker-scaffold05072-snap-gene-0.20, maker-scaffold05072-snap-gene-0.21, maker-scaffold05074-augustus-gene-0.18, maker-scaffold05075-augustus-gene-0.13, maker-scaffold05076-augustus-gene-0.11, maker-scaffold05076-snap-gene-0.16, maker-scaffold05077-augustus-gene-0.6,
maker-scaffold05081-augustus-gene-0.15, maker-scaffold05082-augustus-gene-0.12, maker-scaffold05084-augustus-gene-0.12, maker-scaffold05096-snap-gene-0.12, maker-scaffold05098-augustus-gene-0.22, maker-scaffold05100-augustus-gene-0.16, maker-scaffold05100-snap-gene-0.17, maker-scaffold05105-augustus-gene-0.14, maker-scaffold05105-snap-gene-0.17, maker-scaffold05106-augustus-gene-0.10, maker-scaffold05112-snap-gene-0.16, maker-scaffold05115-augustus-gene-0.23, maker-scaffold05115-snap-gene-0.26, maker-scaffold05115-snap-gene-0.28, maker-scaffold05118-augustus-gene-0.10, maker-scaffold05118-augustus-gene-0.11, maker-scaffold05119-augustus-gene-0.15, maker-scaffold05121-augustus-gene-0.15, maker-scaffold05121-augustus-gene-0.17, maker-scaffold05124-snap-gene-0.8, maker-scaffold05128-snap-gene-0.17, maker-scaffold05130-augustus-gene-0.14, maker-scaffold05130-augustus-gene-0.15, maker-scaffold05131-augustus-gene-0.18, maker-scaffold05134-augustus-gene-0.15,
maker-scaffold05135-augustus-gene-0.5, maker-scaffold05138-augustus-gene-0.11, maker-scaffold05138-snap-gene-0.13, maker-scaffold05138-snap-gene-0.15, maker-scaffold05139-augustus-gene-0.5, maker-scaffold05144-augustus-gene-0.10, maker-scaffold05146-augustus-gene-0.12, maker-scaffold05150-augustus-gene-0.17, maker-scaffold05153-snap-gene-0.12, maker-scaffold05161-augustus-gene-0.14, maker-scaffold05161-augustus-gene-0.16, maker-scaffold05163-augustus-gene-0.15, maker-scaffold05165-augustus-gene-0.15, maker-scaffold05168-augustus-gene-0.16, maker-scaffold05176-augustus-gene-0.6, maker-scaffold05176-snap-gene-0.9, maker-scaffold05178-augustus-gene-0.18, maker-scaffold05179-augustus-gene-0.16, maker-scaffold05179-augustus-gene-0.17, maker-scaffold05179-augustus-gene-0.18, maker-scaffold05180-augustus-gene-0.9, maker-scaffold05183-snap-gene-0.22, maker-scaffold05193-snap-gene-0.25, maker-scaffold05198-augustus-gene-0.14, maker-scaffold05199-augustus-gene-0.20,
maker-scaffold05199-snap-gene-0.27, maker-scaffold05202-snap-gene-0.11, maker-scaffold05204-snap-gene-0.8, maker-scaffold05209-augustus-gene-0.13, maker-scaffold05209-snap-gene-0.14, maker-scaffold05216-augustus-gene-0.13, maker-scaffold05222-augustus-gene-0.14, maker-scaffold05223-snap-gene-0.15, maker-scaffold05224-snap-gene-0.18, maker-scaffold05228-augustus-gene-0.14, maker-scaffold05232-snap-gene-0.20, maker-scaffold05234-snap-gene-0.17, maker-scaffold05239-snap-gene-0.20, maker-scaffold05245-snap-gene-0.13, maker-scaffold05245-snap-gene-0.14, maker-scaffold05251-snap-gene-0.13, maker-scaffold05253-snap-gene-0.15, maker-scaffold05254-snap-gene-0.15, maker-scaffold05257-augustus-gene-0.10, maker-scaffold05259-snap-gene-0.13, maker-scaffold05263-snap-gene-0.23, maker-scaffold05268-snap-gene-0.7, maker-scaffold05269-snap-gene-0.15, maker-scaffold05270-snap-gene-0.16, maker-scaffold05271-augustus-gene-0.12,
maker-scaffold05271-snap-gene-0.16, maker-scaffold05273-augustus-gene-0.19, maker-scaffold05275-snap-gene-0.9, maker-scaffold05280-augustus-gene-0.16, maker-scaffold05281-snap-gene-0.14, maker-scaffold05282-augustus-gene-0.18, maker-scaffold05282-augustus-gene-0.19, maker-scaffold05284-snap-gene-0.19, maker-scaffold05288-snap-gene-0.27, maker-scaffold05289-augustus-gene-0.22, maker-scaffold05291-augustus-gene-0.16, maker-scaffold05295-augustus-gene-0.26, maker-scaffold05298-snap-gene-0.18, maker-scaffold05301-augustus-gene-0.22, maker-scaffold05305-snap-gene-0.19, maker-scaffold05307-snap-gene-0.6, maker-scaffold05309-augustus-gene-0.15, maker-scaffold05312-augustus-gene-0.10, maker-scaffold05312-augustus-gene-0.11, maker-scaffold05317-snap-gene-0.17, maker-scaffold05320-snap-gene-0.15, maker-scaffold05322-augustus-gene-0.6, maker-scaffold05324-snap-gene-0.15, maker-scaffold05325-snap-gene-0.16, maker-scaffold05329-snap-gene-0.15,
maker-scaffold05332-augustus-gene-0.14, maker-scaffold05333-augustus-gene-0.18, maker-scaffold05333-snap-gene-0.22, maker-scaffold05333-snap-gene-0.24, maker-scaffold05334-augustus-gene-0.22, maker-scaffold05334-snap-gene-0.31, maker-scaffold05335-augustus-gene-0.12, maker-scaffold05335-augustus-gene-0.14, maker-scaffold05337-augustus-gene-0.13, maker-scaffold05340-augustus-gene-0.11, maker-scaffold05342-augustus-gene-0.14, maker-scaffold05344-augustus-gene-0.14, maker-scaffold05348-snap-gene-0.12, maker-scaffold05357-augustus-gene-0.14, maker-scaffold05357-snap-gene-0.19, maker-scaffold05358-augustus-gene-0.13, maker-scaffold05359-augustus-gene-0.19, maker-scaffold05361-augustus-gene-0.16, maker-scaffold05365-augustus-gene-0.12, maker-scaffold05367-augustus-gene-0.12, maker-scaffold05367-augustus-gene-0.13, maker-scaffold05372-augustus-gene-0.5, maker-scaffold05374-snap-gene-0.17, maker-scaffold05375-snap-gene-0.15, maker-scaffold05377-snap-gene-0.17,
maker-scaffold05386-snap-gene-0.10, maker-scaffold05390-snap-gene-0.13, maker-scaffold05392-snap-gene-0.14, maker-scaffold05396-augustus-gene-0.18, maker-scaffold05396-augustus-gene-0.19, maker-scaffold05399-augustus-gene-0.9, maker-scaffold05399-snap-gene-0.10, maker-scaffold05400-snap-gene-0.20, maker-scaffold05403-augustus-gene-0.16, maker-scaffold05403-snap-gene-0.22, maker-scaffold05404-augustus-gene-0.19, maker-scaffold05404-augustus-gene-0.20, maker-scaffold05409-augustus-gene-0.14, maker-scaffold05410-snap-gene-0.13, maker-scaffold05411-snap-gene-0.19, maker-scaffold05414-snap-gene-0.10, maker-scaffold05418-augustus-gene-0.12, maker-scaffold05419-snap-gene-0.10, maker-scaffold05420-augustus-gene-0.11, maker-scaffold05421-augustus-gene-0.12, maker-scaffold05421-augustus-gene-0.13, maker-scaffold05421-snap-gene-0.17, maker-scaffold05425-augustus-gene-0.12, maker-scaffold05426-augustus-gene-0.8, maker-scaffold05435-augustus-gene-0.17,
maker-scaffold05435-augustus-gene-0.18, maker-scaffold05442-snap-gene-0.14, maker-scaffold05445-snap-gene-0.20, maker-scaffold05445-snap-gene-0.22, maker-scaffold05465-snap-gene-0.13, maker-scaffold05465-snap-gene-0.14, maker-scaffold05466-snap-gene-0.14, maker-scaffold05467-augustus-gene-0.15, maker-scaffold05467-augustus-gene-0.16, maker-scaffold05469-augustus-gene-0.6, maker-scaffold05470-augustus-gene-0.16, maker-scaffold05473-augustus-gene-0.12, maker-scaffold05473-augustus-gene-0.14, maker-scaffold05474-snap-gene-0.11, maker-scaffold05478-augustus-gene-0.14, maker-scaffold05481-augustus-gene-0.11, maker-scaffold05485-augustus-gene-0.18, maker-scaffold05485-snap-gene-0.21, maker-scaffold05487-snap-gene-0.21, maker-scaffold05487-snap-gene-0.22, maker-scaffold05491-snap-gene-0.18, maker-scaffold05494-snap-gene-0.11, maker-scaffold05498-augustus-gene-0.12, maker-scaffold05500-snap-gene-0.16, maker-scaffold05503-augustus-gene-0.22,
maker-scaffold05506-augustus-gene-0.8, maker-scaffold05513-snap-gene-0.19, maker-scaffold05516-augustus-gene-0.8, maker-scaffold05517-snap-gene-0.17, maker-scaffold05518-augustus-gene-0.2, maker-scaffold05519-augustus-gene-0.22, maker-scaffold05519-augustus-gene-0.23, maker-scaffold05524-augustus-gene-0.20, maker-scaffold05524-snap-gene-0.26, maker-scaffold05524-snap-gene-0.27, maker-scaffold05526-augustus-gene-0.18, maker-scaffold05527-augustus-gene-0.11, maker-scaffold05532-augustus-gene-0.12, maker-scaffold05537-augustus-gene-0.12, maker-scaffold05537-augustus-gene-0.13, maker-scaffold05540-augustus-gene-0.11, maker-scaffold05540-augustus-gene-0.9, maker-scaffold05544-augustus-gene-0.8, maker-scaffold05548-snap-gene-0.15, maker-scaffold05549-augustus-gene-0.14, maker-scaffold05549-augustus-gene-0.15, maker-scaffold05551-augustus-gene-0.12, maker-scaffold05554-augustus-gene-0.13, maker-scaffold05557-augustus-gene-0.13, maker-scaffold05558-snap-gene-0.12,
maker-scaffold05562-augustus-gene-0.23, maker-scaffold05563-snap-gene-0.8, maker-scaffold05569-augustus-gene-0.17, maker-scaffold05570-augustus-gene-0.17, maker-scaffold05576-snap-gene-0.22, maker-scaffold05581-augustus-gene-0.10, maker-scaffold05592-snap-gene-0.17, maker-scaffold05593-augustus-gene-0.16, maker-scaffold05596-snap-gene-0.27, maker-scaffold05603-snap-gene-0.9, maker-scaffold05608-augustus-gene-0.16, maker-scaffold05608-snap-gene-0.19, maker-scaffold05612-snap-gene-0.12, maker-scaffold05619-augustus-gene-0.14, maker-scaffold05620-augustus-gene-0.22, maker-scaffold05620-snap-gene-0.23, maker-scaffold05625-snap-gene-0.23, maker-scaffold05629-snap-gene-0.13, maker-scaffold05630-augustus-gene-0.11, maker-scaffold05635-augustus-gene-0.8, maker-scaffold05636-augustus-gene-0.11, maker-scaffold05636-snap-gene-0.13, maker-scaffold05637-augustus-gene-0.20, maker-scaffold05639-augustus-gene-0.8, maker-scaffold05642-snap-gene-0.16,
maker-scaffold05644-snap-gene-0.15, maker-scaffold05653-augustus-gene-0.21, maker-scaffold05657-snap-gene-0.13, maker-scaffold05658-augustus-gene-0.11, maker-scaffold05662-snap-gene-0.17, maker-scaffold05663-augustus-gene-0.16, maker-scaffold05663-augustus-gene-0.17, maker-scaffold05665-snap-gene-0.7, maker-scaffold05671-augustus-gene-0.14, maker-scaffold05675-snap-gene-0.14, maker-scaffold05682-augustus-gene-0.12, maker-scaffold05682-snap-gene-0.15, maker-scaffold05683-augustus-gene-0.11, maker-scaffold05683-snap-gene-0.15, maker-scaffold05691-augustus-gene-0.12, maker-scaffold05691-snap-gene-0.16, maker-scaffold05702-augustus-gene-0.13, maker-scaffold05702-snap-gene-0.15, maker-scaffold05705-snap-gene-0.16, maker-scaffold05705-snap-gene-0.17, maker-scaffold05706-augustus-gene-0.12, maker-scaffold05711-augustus-gene-0.16, maker-scaffold05711-snap-gene-0.19, maker-scaffold05712-augustus-gene-0.10, maker-scaffold05715-snap-gene-0.8,
maker-scaffold05721-augustus-gene-0.23, maker-scaffold05730-snap-gene-0.18, maker-scaffold05730-snap-gene-0.20, maker-scaffold05730-snap-gene-0.21, maker-scaffold05735-augustus-gene-0.12, maker-scaffold05738-augustus-gene-0.11, maker-scaffold05738-snap-gene-0.12, maker-scaffold05742-augustus-gene-0.8, maker-scaffold05743-snap-gene-0.15, maker-scaffold05746-augustus-gene-0.11, maker-scaffold05749-snap-gene-0.12, maker-scaffold05750-snap-gene-0.18, maker-scaffold05752-snap-gene-0.17, maker-scaffold05755-augustus-gene-0.17, maker-scaffold05758-augustus-gene-0.14, maker-scaffold05761-augustus-gene-0.7, maker-scaffold05761-augustus-gene-0.8, maker-scaffold05762-augustus-gene-0.11, maker-scaffold05762-augustus-gene-0.13, maker-scaffold05767-augustus-gene-0.18, maker-scaffold05767-augustus-gene-0.19, maker-scaffold05767-snap-gene-0.23, maker-scaffold05773-augustus-gene-0.9, maker-scaffold05773-snap-gene-0.12, maker-scaffold05776-augustus-gene-0.13,
maker-scaffold05778-augustus-gene-0.13, maker-scaffold05781-augustus-gene-0.17, maker-scaffold05785-augustus-gene-0.10, maker-scaffold05787-augustus-gene-0.11, maker-scaffold05788-augustus-gene-0.13, maker-scaffold05789-snap-gene-0.17, maker-scaffold05792-augustus-gene-0.11, maker-scaffold05792-augustus-gene-0.12, maker-scaffold05797-snap-gene-0.8, maker-scaffold05800-augustus-gene-0.11, maker-scaffold05807-augustus-gene-0.12, maker-scaffold05820-snap-gene-0.17, maker-scaffold05822-snap-gene-0.9, maker-scaffold05831-snap-gene-0.10, maker-scaffold05834-augustus-gene-0.19, maker-scaffold05834-snap-gene-0.26, maker-scaffold05835-snap-gene-0.16, maker-scaffold05838-augustus-gene-0.2, maker-scaffold05838-augustus-gene-0.3, maker-scaffold05839-augustus-gene-0.16, maker-scaffold05839-snap-gene-0.17, maker-scaffold05840-snap-gene-0.21, maker-scaffold05841-augustus-gene-0.15, maker-scaffold05841-augustus-gene-0.16, maker-scaffold05842-snap-gene-0.14
